Urea degradation in Sistotremastrum niveocremeum HHB9708

Class: Nitrogen metabolism. Proteins placed by automatic annotation (unreviewed entries).

Sub-pathway: CO(2) and NH(3) from urea (urease route)
Step 1 of 1: urease (EC 3.5.1.5). Genes: SISNIDRAFT_404588 (A0A165A8S3)
  urea + 2 H2O + H(+) = hydrogencarbonate + 2 NH4(+) [RHEA:20557]
